Organism: Homo sapiens

Components:
1. ADCY7 (Adenylate cyclase type 7, UniProt P51828)
2. ZDHHC12 (Palmitoyltransferase ZDHHC12, UniProt Q96GR4)

hu.MAP: huMAP3_04797.1
Evidence: machine learning method evidence used in automatic assertion (ECO:0008004)

Complex: Predicted complex ADCY7-ZDHHC12
Complex Portal accession: CPX-15811